Nucleotide salvage pathway in Spirosoma linguale DSM 74
Subsystem of AGORA2 Spirosoma linguale DSM 74, a genome-scale metabolic model of Spirosoma linguale DSM 74, version 2.01. It holds 3 reactions and 4 genes.

reaction | equation | compartment | EC | gene rule | PMID
GUAPRT: Guanine Phosphoribosyltransferase | Guanine + 5-Phospho-alpha-D-ribose 1-diphosphate -> GMP + Diphosphate | cytosol | 2.4.2.22, 2.4.2.7, 2.4.2.8 | g.1845.peg.4221 | -
HXPRT: Hypoxanthine Phosphoribosyltransferase (Hypoxanthine) | Hypoxanthine + 5-Phospho-alpha-D-ribose 1-diphosphate -> IMP + Diphosphate | cytosol | 2.4.2.8 | g.1845.peg.4221 | -
UPPRT: uracil phosphoribosyltransferase | 5-Phospho-alpha-D-ribose 1-diphosphate + uracil -> Diphosphate + UMP | cytosol | 2.4.2.9 | (g.1845.peg.5787 or g.1845.peg.5539 or g.1845.peg.2594) and (g.1845.peg.5787 or g.1845.peg.2594) | -